Glutamate biosynthesis V

Organism: Triticum dicoccoides
Source: Plant Reactome R-TDI-1119420; GO: L-glutamate biosynthetic process (GO:0097054)

Inferred computationally, by protein orthology, from the curated rice pathway; names of forms and residue numbers follow that pathway's proteins.

Part of: Amino acid biosynthesis

Steps:

Step 1. L-glutamine+2-oxaloglutarate+ 2 reduced ferredoxins->2 L-glutamate+2 oxidized ferredoxins
Equation: 2 a reduced ferredoxin + L-Gln + 2OG -> 2 L-Glu + 2 an oxidized ferredoxin
Location: plastid stroma
Enzyme or catalyst: Homologues of glutamate synthase (ferredoxin) (LOC_OS07G46460.1), glutamate synthase (ferredoxin) activity (EC 1.4.7.1)
Where:
  L-Gln = L-glutamine zwitterion
  2OG = 2-oxoglutarate(2-)
  L-Glu = L-glutamate(1-)
  Homologues of glutamate synthase (ferredoxin) (LOC_OS07G46460.1) = any of TRIDC2BG019410, LOC119353479
Follows, from another pathway: Formation of L-Gln from L-Glu in cytosol (in Glutamine biosynthesis I)

Participating genes (2): LOC119353479, TRIDC2BG019410